AGORA2 Eggerthella lenta A2: Nucleotide sugar metabolism
Organism: Eggerthella lenta A2
3 reactions and 12 genes.

1. CDP-3,6-dideoxy-D-glucose 2-epimerase (DDOGE)
   CDP-3,6-dideoxy-D-glucose ⇌ CDP-3,6-dideoxy-D-mannose  (cytosol)
   Genes: Eggerthella_lenta_A2.CDS.762 or Eggerthella_lenta_A2.CDS.2614 or Eggerthella_lenta_A2.CDS.2614_CDS or Eggerthella_lenta_A2.CDS.762_CDS or Eggerthella_lenta_A2.CDS.2615_CDS or Eggerthella_lenta_A2.CDS.1491 or Eggerthella_lenta_A2.CDS.1491_CDS or Eggerthella_lenta_A2.CDS.2615

2. Glucose-1-Phosphate Thymidylyltransferase (G1PTT), EC 2.7.7.24
   dTTP + D-Glucose 1-phosphate + proton → dTDP-glucose(2-) + Diphosphate  (cytosol)
   Genes: Eggerthella_lenta_A2.CDS.1966 or Eggerthella_lenta_A2.CDS.1966_CDS

3. DTDPglucose 4, 6-Dehydratase (TDPGDH), EC 4.2.1.46
   dTDP-glucose(2-) → dTDP-4-dehydro-6-deoxy-alpha-D-glucose(2-) + Water  (cytosol)
   Genes: Eggerthella_lenta_A2.CDS.1964_CDS or Eggerthella_lenta_A2.CDS.1964

Genes: Eggerthella_lenta_A2.CDS.762, Eggerthella_lenta_A2.CDS.2614, Eggerthella_lenta_A2.CDS.2614_CDS, Eggerthella_lenta_A2.CDS.762_CDS, Eggerthella_lenta_A2.CDS.2615_CDS, Eggerthella_lenta_A2.CDS.1491, Eggerthella_lenta_A2.CDS.1491_CDS, Eggerthella_lenta_A2.CDS.2615, Eggerthella_lenta_A2.CDS.1966, Eggerthella_lenta_A2.CDS.1966_CDS, Eggerthella_lenta_A2.CDS.1964_CDS, Eggerthella_lenta_A2.CDS.1964